L-lysine biosynthesis via DAP pathway in Actibacterium naphthalenivorans

Class: Amino-acid biosynthesis. Proteins placed by automatic annotation (unreviewed entries).

Sub-pathway: (S)-tetrahydrodipicolinate from L-aspartate
Step 1 of 4: aspartate kinase (EC 2.7.2.4). Genes: GGR17_000338 (A0A840CE91)
  L-aspartate + ATP = 4-phospho-L-aspartate + ADP [RHEA:23776]
Step 2 of 4: aspartate-semialdehyde dehydrogenase (EC 1.2.1.11). Genes: asd (GGR17_001181, A0A840C8J4)
  L-aspartate 4-semialdehyde + phosphate + NADP(+) = 4-phospho-L-aspartate + NADPH + H(+) [RHEA:24284]
Step 3 of 4: 4-hydroxy-tetrahydrodipicolinate synthase (EC 4.3.3.7). Genes: dapA (GGR17_001133, A0A840CBB5)
  L-aspartate 4-semialdehyde + pyruvate = (2S,4S)-4-hydroxy-2,3,4,5-tetrahydrodipicolinate + H2O + H(+) [RHEA:34171]
Step 4 of 4: 4-hydroxy-tetrahydrodipicolinate reductase (EC 1.17.1.8). Genes: dapB (GGR17_001637, A0A840CGA6)
  (S)-2,3,4,5-tetrahydrodipicolinate + NADP(+) + H2O = (2S,4S)-4-hydroxy-2,3,4,5-tetrahydrodipicolinate + NADPH + H(+) [RHEA:35331]
  (S)-2,3,4,5-tetrahydrodipicolinate + NAD(+) + H2O = (2S,4S)-4-hydroxy-2,3,4,5-tetrahydrodipicolinate + NADH + H(+) [RHEA:35323]

Sub-pathway: LL-2,6-diaminopimelate from (S)-tetrahydrodipicolinate (succinylase route)
Step 1 of 3: 2,3,4,5-tetrahydropyridine-2,6-dicarboxylate N-succinyltransferase (EC 2.3.1.117). Genes: dapD (GGR17_001219, A0A840CD19)
  (S)-2,3,4,5-tetrahydrodipicolinate + succinyl-CoA + H2O = (S)-2-succinylamino-6-oxoheptanedioate + CoA [RHEA:17325]
Step 3 of 3: succinyl-diaminopimelate desuccinylase (EC 3.5.1.18). Genes: GGR17_002370 (A0A840C9B0), dapE (GGR17_001213, A0A840CBI7)
  N-succinyl-(2S,6S)-2,6-diaminopimelate + H2O = (2S,6S)-2,6-diaminopimelate + succinate [RHEA:22608]

Sub-pathway: DL-2,6-diaminopimelate from LL-2,6-diaminopimelate
Step 1 of 1: diaminopimelate epimerase (EC 5.1.1.7). Genes: dapF (GGR17_001554, A0A840CA72)
  (2S,6S)-2,6-diaminopimelate = meso-2,6-diaminopimelate [RHEA:15393]

Sub-pathway: L-lysine from DL-2,6-diaminopimelate
Step 1 of 1: diaminopimelate decarboxylase (EC 4.1.1.20). Genes: lysA (GGR17_002496, A0A840CKT3)
  meso-2,6-diaminopimelate + H(+) = L-lysine + CO2 [RHEA:15101]
